GMP biosynthesis in Bifidobacterium commune

Class: Purine metabolism. Proteins placed by automatic annotation (unreviewed entries).

Sub-pathway: GMP from XMP (L-Gln route)
Step 1 of 1: GMP synthase (glutamine-hydrolyzing) (EC 6.3.5.2). Genes: guaA (GA0061077_0559, A0A1C4H384)
  XMP + L-glutamine + ATP + H2O = GMP + L-glutamate + AMP + diphosphate + 2 H(+) [RHEA:11680]
